Phytohormone action > signalling peptides > CRP (cysteine-rich-peptide) category > EPF/EPFL-peptide activity > ERF-peptide receptor (ER)
Coffea canephora, MapMan bin assignment (PLAZA 5.0)

Identifier: 11.10.2.3.2
Parent bin: Phytohormone action > signalling peptides > CRP (cysteine-rich-peptide) category > EPF/EPFL-peptide activity

Genes assigned to this bin (2):
- Cc08_g01090
- Cc02_g03790
